Glutamine biosynthesis in Dolosigranulum pigrum KPL3911

Genome GCF_017655965.1 (Bacilli); 2 of 6 orthologous groups present.

- GdhA, Glutamate dehydrogenase (COG0334; EC 1.4.1.2;EC 1.4.1.4): FE337_RS05805 (WP_111950168.1, 449 aa)
  L-glutamate + NAD(+) + H2O = 2-oxoglutarate + NH4(+) + NADH + H(+); L-glutamate + NADP(+) + H2O = 2-oxoglutarate + NH4(+) + NADPH + H(+)
- GlnA, Glutamine synthetase (COG0174; EC 6.3.1.2): FE337_RS05940 (WP_111951993.1, 446 aa)
  L-glutamate + NH4(+) + ATP = L-glutamine + ADP + phosphate + H(+)
Not found in this genome: GltB1 (COG0067), GltB2 (COG0069), GltB3 (COG0070), GltD (COG0493)
